L-threonine biosynthesis in Psychromonas ingrahamii 37

Class: Amino-acid biosynthesis. Proteins placed by automatic annotation (unreviewed entries).

Sub-pathway: L-threonine from L-aspartate
Step 1 of 5: aspartate kinase (EC 2.7.2.4). Genes: Ping_3379 (A1T000)
  L-aspartate + ATP = 4-phospho-L-aspartate + ADP [RHEA:23776]
Step 1 of 5: aspartate kinase (EC 2.7.2.4); homoserine dehydrogenase (EC 1.1.1.3). Genes: Ping_1275 (A1SUD7)
  L-aspartate + ATP = 4-phospho-L-aspartate + ADP [RHEA:23776]
  L-homoserine + NAD(+) = L-aspartate 4-semialdehyde + NADH + H(+) [RHEA:15757]
  L-homoserine + NADP(+) = L-aspartate 4-semialdehyde + NADPH + H(+) [RHEA:15761]
Step 2 of 5: aspartate-semialdehyde dehydrogenase (EC 1.2.1.11). Genes: asd (Ping_3206, A1SZH8)
  L-aspartate 4-semialdehyde + phosphate + NADP(+) = 4-phospho-L-aspartate + NADPH + H(+) [RHEA:24284]
Step 4 of 5: homoserine kinase (EC 2.7.1.39). Genes: thrB (Ping_1276, A1SUD8)
  L-homoserine + ATP = O-phospho-L-homoserine + ADP + H(+) [RHEA:13985]
Step 5 of 5: threonine synthase (EC 4.2.3.1). Genes: Ping_1277 (A1SUD9)
  O-phospho-L-homoserine + H2O = L-threonine + phosphate [RHEA:10840]
